CDP-diacylglycerol biosynthesis in Leptospira dzoumogneensis

Class: Phospholipid metabolism. Proteins placed by automatic annotation (unreviewed entries).

Sub-pathway: CDP-diacylglycerol from sn-glycerol 3-phosphate
Step 3 of 3: phosphatidate cytidylyltransferase (EC 2.7.7.41). Genes: EHR06_17680 (A0A4Z1AG11)
  a 1,2-diacyl-sn-glycero-3-phosphate + CTP + H(+) = a CDP-1,2-diacyl-sn-glycerol + diphosphate [RHEA:16229]
